Phenylalanine, tyrosine and tryptophan biosynthesis in Fervidicoccus fontis (strain DSM 19380 / VKM B-2539 / Kam940)
Subsystem of Path2Models BMID000000142359, a genome-scale metabolic model of Fervidicoccus fontis (strain DSM 19380 / VKM B-2539 / Kam940). It holds 7 reactions and 1 gene.
The model assigns no subsystems; reactions are grouped by the KEGG pathway of their KEGG reaction, so a group may be only a fragment of its pathway. Arrows are two-way because the pipeline did not curate directions.

reaction | equation | compartment | EC | gene rule | PMID
L-Phenylalanine:2-oxoglutarate aminotransferase | 2-oxoglutarate + L-phenylalanine <-> keto-phenylpyruvate + L-glutamate | intracellular | 2.6.1.1, 2.6.1.24, 2.6.1.42, 2.6.1.5, 2.6.1.57, 2.6.1.58, 2.6.1.60, 2.6.1.7, 2.6.1.9 | FFONT_RS04390 | -
L-tyrosine:2-oxoglutarate aminotransferase | 2-oxoglutarate + L-tyrosine zwitterion <-> 3-(4-hydroxyphenyl)pyruvate + L-glutamate | intracellular | 2.6.1.1, 2.6.1.5, 2.6.1.57, 2.6.1.9 | FFONT_RS04390 | -
L-Tyrosine:oxygen oxidoreductase (deaminating) | H(+) + H2O + dioxygen + L-tyrosine zwitterion <-> H(+) + NH4(+) + 3-(4-hydroxyphenyl)pyruvate + hydrogen peroxide | intracellular | 1.4.3.2 | FFONT_RS04390 | -
L-tyrosine:pyruvate aminotransferase | pyruvate + L-tyrosine zwitterion <-> 3-(4-hydroxyphenyl)pyruvate + L-alanine zwitterion | intracellular | 2.6.1.58 | FFONT_RS04390 | -
L-phenylalanine:pyruvate aminotransferase | pyruvate + L-phenylalanine <-> keto-phenylpyruvate + L-alanine zwitterion | intracellular | 2.6.1.58 | FFONT_RS04390 | -
L-phenylalanine:NAD+ oxidoreductase (deaminating) | H2O + NAD(+) + L-phenylalanine <-> H(+) + NADH(2-) + NH4(+) + keto-phenylpyruvate | intracellular | 1.4.1.20, 1.4.1.9 | FFONT_RS04390 | -
L-Phenylalanine:oxygen oxidoreductase (deaminating) | H2O + dioxygen + L-phenylalanine <-> NH4(+) + keto-phenylpyruvate + hydrogen peroxide | intracellular | 1.4.3.2 | FFONT_RS04390 | -